One subsystem of AGORA2 Fusobacterium nucleatum subsp polymorphum ATCC 10953, a genome-scale metabolic model of Fusobacterium nucleatum subsp polymorphum ATCC 10953, version 2.01: 7 reactions and 9 genes.

1. 2,2-iminodipropanoate:NAD+ oxidoreductase (L-alanine-forming)
   Alanopine + H2O + NAD+ <-> L-alanine + H+ + NADH + Pyruvate  (cytosol)
   Genes: metF

2. 2,3-diaminopropanoate ammonia-lyase
   2,3-diaminopropionate + H2O <-> 2 Ammonium + Pyruvate  (cytosol)
   Genes: ilvA or ilvA

3. N-(D-1-carboxyethyl)-beta-alanine:NAD+ oxidoreductase(beta-alanine-forming)
   beta-Alanopine + H2O + NAD+ <-> beta-alanine + H+ + NADH + Pyruvate  (cytosol)
   Genes: FNP_RS08360

4. N-Acetyl-beta-alanine amidohydrolase
   H2O + N-Acetyl-beta-alanine <-> Acetate + beta-alanine  (cytosol)
   Genes: nagA or FNP_RS06555

5. Aminobutyraldehyde Dehydrogenase, EC 1.2.1.-, 1.2.1.19, 1.2.1.3
   4-Aminobutanal + H2O + NAD+ -> 4-Aminobutanoate + 2 H+ + NADH  (cytosol)
   Genes: (AT688_RS09085 or AT688_RS02615) or (WP_032836198.1 or FNP_RS03080)
   Rhea 19108; KEGG R02549; MetaNetX MNXR95191

6. 4-Aminobutyraldehyde:nad[c]+ oxidoreductase, EC 1.2.1.3
   4-Aminobutanal + H2O + NADP+ <-> 4-Aminobutanoate + 2 H+ + NADPH  (cytosol)
   Genes: AT688_RS09085 or AT688_RS02615
   MetaNetX MNXR14923

7. Beta-Aminopropion Aldehyde:NAD+ Oxidoreductase
   beta-Aminopropion aldehyde + H2O + NAD+ -> beta-alanine + 2 H+ + NADH  (cytosol)
   Genes: AT688_RS02615 or AT688_RS09085
   MetaNetX MNXR95891

Subsystem: Beta-alanine metabolism